Multi-process regulation > phosphatidylinositol and inositol phosphate system > degradation > SAC phosphoinositide phosphatase activities > SAC-group-II  phosphoinositide 3-/4-phosphatase
Sorghum bicolor, MapMan bin assignment (PLAZA 5.0)

Identifier: 27.5.2.7.2
Parent bin: Multi-process regulation > phosphatidylinositol and inositol phosphate system > degradation > SAC phosphoinositide phosphatase activities

Genes assigned to this bin (3):
- LOC8081436 (phosphoinositide phosphatase SAC8)
- Sobic.008G039100
- LOC8064265 (phosphoinositide phosphatase SAC7)
